TRNA-queuosine biosynthesis in Aliidiomarina minuta

Class: tRNA modification. Proteins placed by automatic annotation (unreviewed entries).

Member: preQ1 synthase (EC 1.7.1.13). Genes: queF (CWE09_01285, A0A432W5R1)
  7-aminomethyl-7-carbaguanine + 2 NADP(+) = 7-cyano-7-carbaguanine + 2 NADPH + 3 H(+) [RHEA:13409]
Member: tRNA-guanosine(34) preQ1 transglycosylase (EC 2.4.2.29). Genes: tgt (CWE09_10640, A0A432W4A9)
  7-aminomethyl-7-carbaguanine + guanosine(34) in tRNA = 7-aminomethyl-7-carbaguanosine(34) in tRNA + guanine [RHEA:24104]
Member: S-adenosylmethionine:tRNA ribosyltransferase-isomerase (EC 2.4.99.17). Genes: queA (CWE09_10635, A0A432W4G3)
  7-aminomethyl-7-carbaguanosine(34) in tRNA + S-adenosyl-L-methionine = epoxyqueuosine(34) in tRNA + adenine + L-methionine + 2 H(+) [RHEA:32155]
Member: epoxyqueuosine reductase (EC 1.17.99.6). Genes: queH (CWE09_04725, A0A432W7K3), queG (CWE09_08595, A0A432W9G2)
  epoxyqueuosine(34) in tRNA + AH2 = queuosine(34) in tRNA + A + H2O [RHEA:32159]
